# MAPK signaling pathway - yeast - Trichoderma atroviride
KEGG pathway tatv04011
Organism: Trichoderma atroviride (Eukaryotes > Fungi > Ascomycetes > Sordariomycetes)
Derived from the reference map by orthology, which does not show that the pathway is active here.
Class: Environmental Information Processing > Signal transduction

Interactions and regulation (reference wiring, genes placed by orthology)
* Key: -> activation, -| inhibition, => induced expression, =| repressed expression, --- binding, -+- dissociation, ..> indirect effect, -/- lost interaction, ... state change.
* TrAtP1_001462 -| TrAtP1_012321
* TrAtP1_012321 -> the complex of TrAtP1_007716 + TrAtP1_000623; TrAtP1_011467
* TrAtP1_007339 --- TrAtP1_012321; the complex of TrAtP1_007716 + TrAtP1_000623
* TrAtP1_007716 -> TrAtP1_012384 (phosphorylation)
* TrAtP1_012384 -> TrAtP1_004747 (phosphorylation)
* TrAtP1_004747 -> TrAtP1_008078 (phosphorylation)
* TrAtP1_008078 -> TrAtP1_011467; TrAtP1_004559 (phosphorylation)
* TrAtP1_004559 --- TrAtP1_008912
* TrAtP1_005537 -| TrAtP1_008078 (dephosphorylation)
* TrAtP1_000644 -| TrAtP1_008078 (dephosphorylation)
* TrAtP1_005478 -> the complex of TrAtP1_007716 + TrAtP1_000623
* TrAtP1_003824 -> TrAtP1_007384 (phosphorylation)
* TrAtP1_007384 -> TrAtP1_008454 (phosphorylation)
* TrAtP1_008454 -> TrAtP1_000727 (phosphorylation)
* TrAtP1_000727 -> TrAtP1_006941 (phosphorylation)
* TrAtP1_006941 -> TrAtP1_000718
* TrAtP1_006941 -| TrAtP1_000879 (indirect effect)
* TrAtP1_000879 -> the complex of TrAtP1_008604 + TrAtP1_003914 (dephosphorylation)
* TrAtP1_000718 => TrAtP1_005889
* TrAtP1_005537 -| TrAtP1_006941 (dephosphorylation)
* TrAtP1_000644 -| TrAtP1_006941 (dephosphorylation)
* TrAtP1_013043/TrAtP1_008314 -> TrAtP1_012542
* TrAtP1_012542 -> TrAtP1_010189
* TrAtP1_010189 -> TrAtP1_007384; TrAtP1_011467
* TrAtP1_012877 -> TrAtP1_012321
* TrAtP1_012877 --- TrAtP1_012384; TrAtP1_012424
* TrAtP1_012321 -> the complex of TrAtP1_000623 + TrAtP1_007716
* the complex of TrAtP1_000623 + TrAtP1_007716 -> TrAtP1_012384 (phosphorylation)
* TrAtP1_012384 -> TrAtP1_012424 (phosphorylation)
* TrAtP1_012424 -> TrAtP1_001357 (phosphorylation)
* TrAtP1_001357 -| TrAtP1_003186; TrAtP1_004782 (phosphorylation)
* TrAtP1_004782 -| TrAtP1_006859
* TrAtP1_006859 -| the complex of TrAtP1_008604 + TrAtP1_003914 (phosphorylation)
* TrAtP1_004466 -> TrAtP1_012424 (phosphorylation)
* TrAtP1_005462 -| TrAtP1_001357 (dephosphorylation)
* TrAtP1_005537 -| TrAtP1_001357 (dephosphorylation)
* TrAtP1_012321 -> TrAtP1_007716; TrAtP1_003435/TrAtP1_004206
* TrAtP1_003435/TrAtP1_004206 -> TrAtP1_007716
* TrAtP1_004559 --- TrAtP1_006502

Genes
* TrAtP1_007505 (25780697): (RefSeq) uncharacterized protein [K00006; EC 1.1.1.8]
* TrAtP1_005889 (25775610): (RefSeq) uncharacterized protein [K00706; EC 2.4.1.34]
* TrAtP1_003587 (25776099): (RefSeq) uncharacterized protein [K00888; EC 2.7.1.67]
* TrAtP1_008684 (25783436): (RefSeq) uncharacterized protein [K00889; EC 2.7.1.68]
* TrAtP1_003253 (25778510): (RefSeq) uncharacterized protein [K02218; EC 2.7.11.1]
* TrAtP1_004782 (25780448): (RefSeq) uncharacterized protein [K02516; EC 2.1.1.320]
* TrAtP1_000879 (25776301): (RefSeq) uncharacterized protein [K02555; EC 3.1.3.48]
* TrAtP1_007384 (25778325): (RefSeq) uncharacterized protein [K02677; EC 2.7.11.13]
* TrAtP1_006859 (25784855): (RefSeq) uncharacterized protein [K03114; EC 2.7.11.1]
* TrAtP1_013107 (25776134): (RefSeq) uncharacterized protein [K03781; EC 1.11.1.6]
* TrAtP1_007534 (25778330): (RefSeq) uncharacterized protein [K03781; EC 1.11.1.6]
* TrAtP1_012696 (25779607): (RefSeq) uncharacterized protein [K03781; EC 1.11.1.6]
* TrAtP1_005104 (25780466): (RefSeq) uncharacterized protein [K03781; EC 1.11.1.6]
* TrAtP1_000529 (25780855): (RefSeq) uncharacterized protein [K03781; EC 1.11.1.6]
* TrAtP1_011385 (25785829): (RefSeq) uncharacterized protein [K03781; EC 1.11.1.6]
* TrAtP1_003132 (25786121): (RefSeq) uncharacterized protein [K03781; EC 1.11.1.6]
* TrAtP1_008078 (25776041): (RefSeq) uncharacterized protein [K04371; EC 2.7.11.24]
* TrAtP1_012321 (25781152): cell division control protein 42 [K04393]
* TrAtP1_007716 (25775373): (RefSeq) uncharacterized protein [K04409; EC 2.7.11.1]
* TrAtP1_001357 (25781953): (RefSeq) uncharacterized protein [K04441; EC 2.7.11.24]
* TrAtP1_006941 (25782452): (RefSeq) uncharacterized protein [K04464; EC 2.7.11.24]
* TrAtP1_010189 (25781227): Ras homolog gene family, member A [K04513]
* TrAtP1_005478 (25784474): guanine nucleotide-binding protein G(I)/G(S)/G(T) subunit beta-1 [K04536]
* TrAtP1_008604 (25774955): (RefSeq) uncharacterized protein [K04563; EC 2.7.11.22]
* TrAtP1_003824 (25776088): (RefSeq) uncharacterized protein [K06276; EC 2.7.11.1]
* TrAtP1_003435 (25781524): 14-3-3 protein epsilon [K06630]
* TrAtP1_004206 (25782065): 14-3-3 protein epsilon [K06630]
* TrAtP1_000727 (25775704): (RefSeq) uncharacterized protein [K08294; EC 2.7.12.2]
* TrAtP1_003186 (25784260): ATF/CREB family transcription factor [K09051]
* TrAtP1_006502 (25783743): transcriptional enhancer factor [K09448]
* TrAtP1_004718 (25783614): (RefSeq) uncharacterized protein [K10591; EC 2.3.2.26]
* TrAtP1_004559 (25780528): transcription factor STE12 [K11215]
* TrAtP1_004747 (25775919): (RefSeq) uncharacterized protein [K11226; EC 2.7.12.2]
* TrAtP1_012424 (25776417): (RefSeq) uncharacterized protein [K11227; EC 2.7.12.2]
* TrAtP1_012384 (25777748): (RefSeq) uncharacterized protein [K11228; EC 2.7.11.25]
* TrAtP1_008454 (25785424): (RefSeq) uncharacterized protein [K11229; EC 2.7.11.25]
* TrAtP1_004466 (25780429): (RefSeq) uncharacterized protein [K11230; EC 2.7.11.25]
* TrAtP1_009209 (25776461): (RefSeq) uncharacterized protein [K11231; EC 2.7.13.3]
* TrAtP1_007339 (25782545): bud emergence protein 1 [K11237]
* TrAtP1_011467 (25776581): cytokinesis protein [K11238]
* TrAtP1_000644 (25784768): (RefSeq) uncharacterized protein [K11240; EC 3.1.3.48]
* TrAtP1_013043 (25775252): cell wall integrity and stress response component [K11244]
* TrAtP1_008314 (25778913): cell wall integrity and stress response component [K11244]
* TrAtP1_012877 (25778873): SHO1 osmosensor [K11246]
* TrAtP1_008912 (25778015): pheromone receptor transcription factor [K12412]
* TrAtP1_000718 (25776991): RNA polymerase II-associated factor 1 [K15174]
* TrAtP1_005462 (25775011): (RefSeq) uncharacterized protein [K19704; EC 3.1.3.16]
* TrAtP1_005537 (25785537): (RefSeq) uncharacterized protein [K19806; EC 3.1.3.48]
* TrAtP1_000623 (25777713): (RefSeq) uncharacterized protein [K19833; EC 2.7.11.1]
* TrAtP1_000900 (25777340): GTPase-activating protein SST2 [K19838]
* TrAtP1_001462 (25778605): Rho-type GTPase-activating protein 1/2 [K19839]
* TrAtP1_012542 (25778408): RHO1 GDP-GTP exchange protein 1/2 [K19842]
* TrAtP1_006767 (25775716): protein OPY2 [K19850]
* TrAtP1_003914 (25781999): G2/mitotic-specific cyclin 2 [K23469]
